L-arginine biosynthesis in Ruminiclostridium sufflavum DSM 19573

Class: Amino-acid biosynthesis. Proteins placed by automatic annotation (unreviewed entries).

Sub-pathway: N(2)-acetyl-L-ornithine from L-glutamate
Step 1 of 4: amino-acid N-acetyltransferase (EC 2.3.1.1); glutamate N-acetyltransferase (EC 2.3.1.35). Genes: argJ (LY28_00365, A0A318YB18)
  L-glutamate + acetyl-CoA = N-acetyl-L-glutamate + CoA + H(+) [RHEA:24292]
  N(2)-acetyl-L-ornithine + L-glutamate = N-acetyl-L-glutamate + L-ornithine [RHEA:15349]
Step 2 of 4: acetylglutamate kinase (EC 2.7.2.8). Genes: argB (LY28_01520, A0A318Y7P0)
  N-acetyl-L-glutamate + ATP = N-acetyl-L-glutamyl 5-phosphate + ADP [RHEA:14629]
Step 3 of 4: N-acetyl-gamma-glutamyl-phosphate reductase (EC 1.2.1.38). Genes: argC (LY28_01519, A0A318XKX9)
  N-acetyl-L-glutamate 5-semialdehyde + phosphate + NADP(+) = N-acetyl-L-glutamyl 5-phosphate + NADPH + H(+) [RHEA:21588]
Step 4 of 4: acetylornithine transaminase (EC 2.6.1.11). Genes: argD (LY28_01521, A0A318XPX4)
  N(2)-acetyl-L-ornithine + 2-oxoglutarate = N-acetyl-L-glutamate 5-semialdehyde + L-glutamate [RHEA:18049]

Sub-pathway: carbamoyl phosphate from bicarbonate
Step 1 of 1: carbamoyl-phosphate synthase (glutamine-hydrolyzing) (EC 6.3.5.5). Genes: carA (LY28_01522, A0A318XN92), carA (LY28_00514, A0A318XPV4)
  hydrogencarbonate + L-glutamine + 2 ATP + H2O = carbamoyl phosphate + L-glutamate + 2 ADP + phosphate + 2 H(+) [RHEA:18633]
  L-glutamine + H2O = L-glutamate + NH4(+) [RHEA:15889]
Step 1 of 1: carbamoyl-phosphate synthase (glutamine-hydrolyzing) (EC 6.3.5.5); carbamoyl-phosphate synthase (ammonia) (EC 6.3.4.16). Genes: carB (LY28_01523, A0A318XLI2), carB (LY28_00515, A0A318XP27)
  hydrogencarbonate + L-glutamine + 2 ATP + H2O = carbamoyl phosphate + L-glutamate + 2 ADP + phosphate + 2 H(+) [RHEA:18633]
  hydrogencarbonate + NH4(+) + 2 ATP = carbamoyl phosphate + 2 ADP + phosphate + 2 H(+) [RHEA:18029]

Sub-pathway: L-arginine from L-ornithine and carbamoyl phosphate
Step 2 of 3: argininosuccinate synthase (EC 6.3.4.5). Genes: argG (LY28_01203, A0A318XM79)
  L-citrulline + L-aspartate + ATP = 2-(N(omega)-L-arginino)succinate + AMP + diphosphate + H(+) [RHEA:10932]
Step 3 of 3: argininosuccinate lyase (EC 4.3.2.1). Genes: argH (LY28_01202, A0A318XMT4), argH (LY28_00488, A0A318XTS3)
  2-(N(omega)-L-arginino)succinate = fumarate + L-arginine [RHEA:24020]

Not placed at a step:
Other members. Genes: argR (LY28_02648, A0A318XK39)
